L-methionine biosynthesis via de novo pathway in Corynebacterium ureicelerivorans

Class: Amino-acid biosynthesis. Proteins placed by automatic annotation (unreviewed entries).

Sub-pathway: L-homoserine from L-aspartate
Step 1 of 3: aspartate kinase (EC 2.7.2.4). Genes: CUREI_00620 (A0A077HIQ3)
  L-aspartate + ATP = 4-phospho-L-aspartate + ADP [RHEA:23776]
Step 2 of 3: aspartate-semialdehyde dehydrogenase (EC 1.2.1.11). Genes: asd (CUREI_00625, A0A077HIC2)
  L-aspartate 4-semialdehyde + phosphate + NADP(+) = 4-phospho-L-aspartate + NADPH + H(+) [RHEA:24284]
Step 3 of 3: homoserine dehydrogenase (EC 1.1.1.3). Genes: CUREI_04995 (A0A077HJT3)
  L-homoserine + NAD(+) = L-aspartate 4-semialdehyde + NADH + H(+) [RHEA:15757]
  L-homoserine + NADP(+) = L-aspartate 4-semialdehyde + NADPH + H(+) [RHEA:15761]

Sub-pathway: O-acetyl-L-homoserine from L-homoserine
Step 1 of 1: homoserine O-acetyltransferase (EC 2.3.1.31). Genes: metXA (CUREI_02085, A0A077HJ43)
  L-homoserine + acetyl-CoA = O-acetyl-L-homoserine + CoA [RHEA:13701]

Not placed at a step:
Other members. Genes: CUREI_00140 (A0A077HG59)
